Organism: Shewanella oneidensis MR-1
Source: SONE211586Cyc 22.5 (computationally predicted pathway/genome database)

Steps:
1. shikimate + NAD(P)+ => 3-dehydroshikimate + NAD(P)H + H+ (EC 1.1.1.282)
   enzyme: shikimate dehydrogenase, encoded by aroE (SO_0040); located in cytosol; evidence: computational, PMID 15189570
   follows step 3
2. 3-dehydroquinate => H2O + 3-dehydroshikimate (EC 4.2.1.10)
   enzyme: 3-dehydroquinate dehydratase type II AroQ, encoded by aroQ (SO_0512); located in cytosol
3. H+ + 3-dehydroshikimate + NADPH => shikimate + NADP+ (EC 1.1.1.25)
   enzyme: shikimate 5-dehydrogenase AroE, encoded by aroE (SO_0040); located in cytosol
   follows step 1
4. shikimate + ATP => H+ + shikimate 3-phosphate + ADP (EC 2.7.1.71)
   enzyme: shikimate kinase AroK, encoded by aroK (SO_0286); located in cytosol
5. shikimate 3-phosphate + phosphoenolpyruvate => 5-enolpyruvoyl-shikimate 3-phosphate + phosphate (EC 2.5.1.19)
   enzyme: 3-phosphoshikimate 1-carboxyvinyltransferase AroA, encoded by aroA (SO_2404); located in cytosol
6. 5-enolpyruvoyl-shikimate 3-phosphate => phosphate + chorismate (EC 4.2.3.5)
   enzyme: chorismate synthase AroC, encoded by aroC (SO_3079); located in cytosol

Genes (5): aroE, aroQ, aroK, aroA, aroC

The pathway described above is: chorismate biosynthesis from 3-dehydroquinate

Identifier: PWY-6163
Pathway class: Chorismate Biosynthesis
Part of: chorismate biosynthesis I
Evidence: computational
